Signaling by Receptor Tyrosine Kinases

Organism: Dictyostelium discoideum
Source: Reactome R-DDI-9006934

Inferred computationally, by protein orthology, from the curated human pathway; names of forms and residue numbers follow that pathway's proteins.

References, PMID: 17604717, 15520807, 17496910, 20602996, 16260143

Part of: Signaling Pathways
Contains the pathways:
- Signaling by Insulin receptor
- Signaling by Type 1 Insulin-like Growth Factor 1 Receptor (IGF1R)
- Signaling by ERBB2
- Signaling by VEGF
- Signaling by NTRKs
- Signaling by ALK

Participating genes (sub-pathways included) (109): DDB_G0271350, DDB_G0273199, DDB_G0273293, DDB_G0273483, DDB_G0274141, DDB_G0274211, DDB_G0277053, DDB_G0277449, DDB_G0277675, DDB_G0278535, DDB_G0279767, DDB_G0280437, DDB_G0280557, DDB_G0280643, DDB_G0280855, DDB_G0282055, DDB_G0284177, DDB_G0285449, DDB_G0288795, DDB_G0290073, DDB_G0292880, DDB_G0293786, DDB_G0293846, Pde4, arkA, atp6v1d, atp6v1g, drkD, dstA, dstB, dstC, dstD, erkA, gefA, gefAA, gefB, gefBB, gefC, gefD, gefE, gefF, gefG, gefH, gefI, gefJ, gefK, gefL, gefM, gefO, gefP, gefQ, gefR, gefS, gefV, gefW, gefY, glkA, hdaA, hdaB, hspD, lst8, nek4, nfaA, ngap, pde3, pdkA, pho2a, piaA, pkbA, pppA, psrA, rapA, rasB, rasC, rasD, rasG, rasS, rasU, rasV, rasW, rasX, rasY, rasZ, redB, ripA, rsmA, rsmB, sgkA, sgkB, sgkC, srfA, tor, ubqB, ubqD, ubqF, ubqG, ubqH, ubqI, ubqJ, ubqO, vatA, vatB, vatC, vatD-1, vatE, vatF, vatH, vatM, vatP